Pathway: Glycerolipid metabolism - Halorhabdus utahensis
KEGG pathway hut00561
Organism: Halorhabdus utahensis (Prokaryotes > Archaea > Methanobacteriota > Halorhabdus)
Projected from a reference pathway through KEGG orthologs, so not all of it need apply to this organism.
Only part of this genome's gene assignments is listed here.
Class: Metabolism > Lipid metabolism

[Reactions]
* UDP-glucose => UDP-6-sulfoquinovose. UDP-glucose + Sulfite <=> UDP-6-sulfoquinovose + H2O (R05775, EC 3.13.1.1). Catalysed by UDP-sulfoquinovose synthase: Huta_1116.
* Glycerol => sn-Glycerol 3-phosphate. ATP + Glycerol <=> ADP + sn-Glycerol 3-phosphate (R00847, EC 2.7.1.30). Catalysed by glycerol kinase: Huta_1472.
* 1,2-Diacyl-3-alpha-D-glucosyl-sn-glycerol => alpha-Kojibiosyldiacylglycerol. UDP-glucose + 1,2-Diacyl-3-alpha-D-glucosyl-sn-glycerol <=> UDP + alpha-Kojibiosyldiacylglycerol (R05164, EC 2.4.1.208). Catalysed by 1,2-diacylglycerol-3-alpha-glucose alpha-1,2-glucosyltransferase: Huta_2810.
* D-Glycerate => 2-Phospho-D-glycerate. D-Glycerate + ATP <=> 2-Phospho-D-glycerate + ADP (R08572, EC 2.7.1.165). Catalysed by glycerate 2-kinase: Huta_2454.
